Pathway: RNA polymerase - Leisingera sp. NJS204
KEGG pathway lej03020
Organism: Leisingera sp. NJS204 (Prokaryotes > Bacteria > Alphaproteobacteria > Leisingera)
Projected from a reference pathway through KEGG orthologs, so not all of it need apply to this organism.
Class: Genetic Information Processing > Transcription

Genes:
  rpoB (ETW24_17500): DNA-directed RNA polymerase subunit beta [K03043; EC 2.7.7.6]
  rpoC (ETW24_17495): DNA-directed RNA polymerase subunit beta' [K03046; EC 2.7.7.6]
  ETW24_17290: DNA-directed RNA polymerase subunit alpha [K03040; EC 2.7.7.6]
  ETW24_00735: DNA-directed RNA polymerase subunit omega [K03060; EC 2.7.7.6]
